Organism: Paraburkholderia diazotrophica. Proteins placed by automatic annotation (unreviewed entries).

Member: cellulose synthase (UDP-forming) (EC 2.4.1.12). Genes: SAMN05192539_1003367 (A0A1H6STB4)
  [(1->4)-beta-D-glucosyl](n) + UDP-alpha-D-glucose = [(1->4)-beta-D-glucosyl](n+1) + UDP + H(+) [RHEA:19929]
Other members. Genes: SAMN05192539_1003361 (A0A1H6STD2), SAMN05192539_1003363 (A0A1H6T490)

Pathway: bacterial cellulose biosynthesis (glycan metabolism) in Paraburkholderia diazotrophica.
